One subsystem of EMBL GEMs Enterococcus aquimarinus DSM 17690, a genome-scale metabolic model of Enterococcus aquimarinus DSM 17690: 52 reactions and 27 genes.
The model file names no subsystems; reactions are grouped by the subsystem or pathway that their identifiers have in BiGG, VMH, KEGG or MetaCyc, so a group may be only a fragment of its pathway.

1. 2-Acyl-sn-glycero-3-phosphatidate (n-C12:0) transporter via facilitated diffusion (periplasm)
   2-dodecanoyl-sn-glycerol 3-phosphate [periplasm] => 2-dodecanoyl-sn-glycerol 3-phosphate [cytosol]

2. 2-Acyl-sn-glycero-3-phosphatidate (n-C14:0) transporter via facilitated diffusion (periplasm)
   2-tetradecanoyl-sn-glycerol 3-phosphate [periplasm] => 2-tetradecanoyl-sn-glycerol 3-phosphate [cytosol]

3. 2-Acyl-sn-glycero-3-phosphatidate (n-C16:1) transporter via facilitated diffusion (periplasm)
   2-hexadec-9-enoyl-sn-glycerol 3-phosphate [periplasm] => 2-hexadec-9-enoyl-sn-glycerol 3-phosphate [cytosol]

4. 2-Acyl-sn-glycero-3-phosphatidate (n-C18:0) transporter via facilitated diffusion (periplasm)
   2-octadecanoyl-sn-glycerol 3-phosphate [periplasm] => 2-octadecanoyl-sn-glycerol 3-phosphate [cytosol]

5. 2-Acyl-sn-glycero-3-phosphatidate (n-C18:1) transporter via facilitated diffusion (periplasm)
   2-octadec-11-enoyl-sn-glycerol 3-phosphate [periplasm] => 2-octadec-11-enoyl-sn-glycerol 3-phosphate [cytosol]

6. 2-Acyl-sn-glycero-3-phosphoethanolamine (n-C12:0) transporter via facilitated diffusion (periplasm)
   2-Acyl-sn-glycero-3-phosphoethanolamine (n-C12:0) [periplasm] => 2-Acyl-sn-glycero-3-phosphoethanolamine (n-C12:0) [cytosol]

7. 2-Acyl-sn-glycero-3-phosphoethanolamine (n-C14:0) transporter via facilitated diffusion (periplasm)
   2-Acyl-sn-glycero-3-phosphoethanolamine (n-C14:0) [periplasm] => 2-Acyl-sn-glycero-3-phosphoethanolamine (n-C14:0) [cytosol]

8. 2-Acyl-sn-glycero-3-phosphoethanolamine (n-C16:0) transporter via facilitated diffusion (periplasm)
   2-Acyl-sn-glycero-3-phosphoethanolamine (n-C16:0) [periplasm] => 2-Acyl-sn-glycero-3-phosphoethanolamine (n-C16:0) [cytosol]

9. 2-Acyl-sn-glycero-3-phosphoethanolamine (n-C16:1) transporter via facilitated diffusion (periplasm)
   2-Acyl-sn-glycero-3-phosphoethanolamine (n-C16:1) [periplasm] => 2-Acyl-sn-glycero-3-phosphoethanolamine (n-C16:1) [cytosol]

10. 2-Acyl-sn-glycero-3-phosphoethanolamine (n-C18:0) transporter via facilitated diffusion (periplasm)
   2-Acyl-sn-glycero-3-phosphoethanolamine (n-C18:0) [periplasm] => 2-Acyl-sn-glycero-3-phosphoethanolamine (n-C18:0) [cytosol]

11. 2DHGLCNkt tpp
   H+ [periplasm] + 2-Dehydro-D-gluconate [periplasm] => H+ [cytosol] + 2-Dehydro-D-gluconate [cytosol]

12. 4 hydroxyphenylacetate transport in via proton symport periplasm
   H+ [periplasm] + 4-Hydroxyphenylacetate [periplasm] => H+ [cytosol] + 4-Hydroxyphenylacetate [cytosol]
   Genes: WP_084131251.1

13. Adenine transport via proton symport (reversible) (periplasm)
   Adenine [periplasm] + H+ [periplasm] <=> Adenine [cytosol] + H+ [cytosol]
   Genes: WP_071875567.1

14. Allantoin transport in via proton symport (periplasm)
   Allantoin [periplasm] + H+ [periplasm] <=> Allantoin [cytosol] + H+ [cytosol]
   Genes: WP_071875305.1

15. L-aspartate transport in via proton symport (periplasm)
   L-Aspartate [periplasm] + H+ [periplasm] => L-Aspartate [cytosol] + H+ [cytosol]
   Genes: WP_071874910.1

16. Cellobiose transport via PEPPyr PTS
   Phosphoenolpyruvate [cytosol] + Cellobiose [extracellular space] => Pyruvate [cytosol] + 6pgg c [cytosol]
   Genes: (WP_071873685.1 and WP_071873686.1 and WP_071875525.1) or (WP_071873685.1 and WP_071873686.1 and WP_071873892.1 and WP_071874157.1 and WP_071875553.1) or (WP_071873685.1 and WP_071873686.1 and WP_071874156.1 and WP_071874217.1 and WP_071875525.1)

17. Pyruvate reversible transport via proton symport (periplasm)
   H+ [periplasm] + Pyruvate [periplasm] <=> H+ [cytosol] + Pyruvate [cytosol]

18. D-alanine transport in via proton symport (periplasm)
   D-Alanine [periplasm] + H+ [periplasm] => D-Alanine [cytosol] + H+ [cytosol]

19. D-arabinose transport via proton antiport (periplasm)
   H+ [periplasm] + D Arabinose [cytosol] => H+ [cytosol] + D Arabinose [periplasm]
   Genes: WP_071874054.1

20. Formaldehyde transport via diffusion (periplasm)
   Formaldehyde [periplasm] <=> Formaldehyde [cytosol]
   Genes: none (spontaneous)

21. Iron (II) transport via ABC system (GTP) (periplasm)
   GTP [cytosol] + H2O [cytosol] + Fe2+ [periplasm] => Fe2+ [cytosol] + GDP [cytosol] + H+ [cytosol] + Phosphate [cytosol]
   Genes: WP_071874171.1

22. Iron (III) transport via ABC system (GTP) (periplasm)
   GTP [cytosol] + H2O [cytosol] + Fe3+ [periplasm] => Fe3+ [cytosol] + GDP [cytosol] + H+ [cytosol] + Phosphate [cytosol]
   Genes: WP_071874171.1

23. D-galactose transport via ABC system (periplasm), EC 3.6.3.17
   ATP [cytosol] + H2O [cytosol] + D-Galactose [periplasm] => ADP [cytosol] + D-Galactose [cytosol] + H+ [cytosol] + Phosphate [cytosol]
   Genes: WP_071874866.1 and WP_071874867.1 and WP_071874868.1

24. D-glucose transport via ABC system (periplasm), EC 3.6.3.17
   ATP [cytosol] + H2O [cytosol] + D-Glucose [periplasm] => ADP [cytosol] + D-Glucose [cytosol] + H+ [cytosol] + Phosphate [cytosol]
   Genes: WP_071874866.1 and WP_071874867.1 and WP_071874868.1

25. L-glutamate transport via proton symport, reversible (periplasm)
   L-Glutamate [periplasm] + H+ [periplasm] <=> L-Glutamate [cytosol] + H+ [cytosol]
   Genes: WP_071874910.1

26. Glycerol-3-phosphate : phosphate antiporter (periplasm)
   Phosphate [cytosol] + Glycerol 3-phosphate [periplasm] => Glycerol 3-phosphate [cytosol] + Phosphate [periplasm]

27. H2O transport via diffusion (periplasm)
   H2O [periplasm] <=> H2O [cytosol]
   Genes: none (spontaneous)

28. Hexanoate transport via proton symport, reversible (periplasm)
   H+ [periplasm] + Hexanoate (n-C6:0) [periplasm] <=> H+ [cytosol] + Hexanoate (n-C6:0) [cytosol]

29. Phosphatidate transport via ABC system (n-C12:0, periplasm)
   ATP [cytosol] + H2O [cytosol] + 1,2-didodecanoyl-sn-glycerol 3-phosphate [cytosol] => ADP [cytosol] + H+ [cytosol] + Phosphate [cytosol] + 1,2-didodecanoyl-sn-glycerol 3-phosphate [periplasm]
   Genes: WP_071874915.1 or WP_071875365.1

30. Phosphatidate transport via ABC system (n-C14:0, periplasm)
   ATP [cytosol] + H2O [cytosol] + 1,2-ditetradecanoyl-sn-glycerol 3-phosphate [cytosol] => ADP [cytosol] + H+ [cytosol] + Phosphate [cytosol] + 1,2-ditetradecanoyl-sn-glycerol 3-phosphate [periplasm]
   Genes: WP_071874915.1 or WP_071875365.1

31. Phosphatidate transport via ABC system (n-C14:1, periplasm)
   ATP [cytosol] + H2O [cytosol] + 1,2-ditetradec-7-enoyl-sn-glycerol 3-phosphate [cytosol] => ADP [cytosol] + H+ [cytosol] + Phosphate [cytosol] + 1,2-ditetradec-7-enoyl-sn-glycerol 3-phosphate [periplasm]
   Genes: WP_071874915.1 or WP_071875365.1

32. Phosphatidate transport via ABC system (n-C16:0, periplasm)
   ATP [cytosol] + H2O [cytosol] + 1,2-dihexadecanoyl-sn-glycerol 3-phosphate [cytosol] => ADP [cytosol] + H+ [cytosol] + Phosphate [cytosol] + 1,2-dihexadecanoyl-sn-glycerol 3-phosphate [periplasm]
   Genes: WP_071874915.1 or WP_071875365.1

33. Phosphatidate transport via ABC system (n-C16:1, periplasm)
   ATP [cytosol] + H2O [cytosol] + 1,2-dihexadec-9-enoyl-sn-glycerol 3-phosphate [cytosol] => ADP [cytosol] + H+ [cytosol] + Phosphate [cytosol] + 1,2-dihexadec-9-enoyl-sn-glycerol 3-phosphate [periplasm]
   Genes: WP_071874915.1 or WP_071875365.1

34. Phosphatidate transport via ABC system (n-C18:0, periplasm)
   ATP [cytosol] + H2O [cytosol] + 1,2-dioctadecanoyl-sn-glycerol 3-phosphate [cytosol] => ADP [cytosol] + H+ [cytosol] + Phosphate [cytosol] + 1,2-dioctadecanoyl-sn-glycerol 3-phosphate [periplasm]
   Genes: WP_071874915.1 or WP_071875365.1

35. Phosphatidate transport via ABC system (n-C18:1, periplasm)
   ATP [cytosol] + H2O [cytosol] + 1,2-dioctadec-11-enoyl-sn-glycerol 3-phosphate [cytosol] => ADP [cytosol] + H+ [cytosol] + Phosphate [cytosol] + 1,2-dioctadec-11-enoyl-sn-glycerol 3-phosphate [periplasm]
   Genes: WP_071874915.1 or WP_071875365.1

36. Phosphatidylethanolamine transport via ABC system (n-C12:0, periplasm)
   ATP [cytosol] + H2O [cytosol] + Phosphatidylethanolamine (didodecanoyl, n-C12:0) [cytosol] => ADP [cytosol] + H+ [cytosol] + Phosphate [cytosol] + Phosphatidylethanolamine (didodecanoyl, n-C12:0) [periplasm]
   Genes: WP_071874915.1 or WP_071875365.1

37. Phosphatidylethanolamine transport via ABC system (n-C14:0, periplasm)
   ATP [cytosol] + H2O [cytosol] + Phosphatidylethanolamine (ditetradecanoyl, n-C14:0) [cytosol] => ADP [cytosol] + H+ [cytosol] + Phosphate [cytosol] + Phosphatidylethanolamine (ditetradecanoyl, n-C14:0) [periplasm]
   Genes: WP_071874915.1 or WP_071875365.1

38. Phosphatidylethanolamine transport via ABC system (n-C16:0, periplasm)
   ATP [cytosol] + H2O [cytosol] + Phosphatidylethanolamine (dihexadecanoyl, n-C16:0) [cytosol] => ADP [cytosol] + H+ [cytosol] + Phosphate [cytosol] + Phosphatidylethanolamine (dihexadecanoyl, n-C16:0) [periplasm]
   Genes: WP_071874915.1 or WP_071875365.1

39. Phosphatidylethanolamine transport via ABC system (n-C16:1, periplasm)
   ATP [cytosol] + H2O [cytosol] + Phosphatidylethanolamine (dihexadec-9enoyl, n-C16:1) [cytosol] => ADP [cytosol] + H+ [cytosol] + Phosphate [cytosol] + Phosphatidylethanolamine (dihexadec-9enoyl, n-C16:1) [periplasm]
   Genes: WP_071874915.1 or WP_071875365.1

40. Phosphatidylethanolamine transport via ABC system (n-C18:0, periplasm)
   ATP [cytosol] + H2O [cytosol] + Phosphatidylethanolamine (dioctadecanoyl, n-C18:0) [cytosol] => ADP [cytosol] + H+ [cytosol] + Phosphate [cytosol] + Phosphatidylethanolamine (dioctadecanoyl, n-C18:0) [periplasm]
   Genes: WP_071874915.1 or WP_071875365.1

41. Phosphatidylglycerophosphate transport via ABC system (n-C18:1, periplasm)
   ATP [cytosol] + H2O [cytosol] + Phosphatidylglycerophosphate (dioctadec-11-enoyl, n-C18:1) [cytosol] => ADP [cytosol] + H+ [cytosol] + Phosphate [cytosol] + Phosphatidylglycerophosphate (dioctadec-11-enoyl, n-C18:1) [periplasm]
   Genes: WP_071874915.1 or WP_071875365.1

42. D-ribose transport via ABC system (periplasm), EC 3.6.3.17
   ATP [cytosol] + H2O [cytosol] + D-Ribose [periplasm] => ADP [cytosol] + H+ [cytosol] + Phosphate [cytosol] + D-Ribose [cytosol]
   Genes: WP_071874049.1

43. Salmochelin S4 transport via ABC system periplasm
   ATP [cytosol] + H2O [cytosol] + Salmochelin-S4 [cytosol] => ADP [cytosol] + H+ [cytosol] + Phosphate [cytosol] + Salmochelin-S4 [periplasm]
   Genes: WP_071874292.1

44. Sucrose transport via PEP:Pyr  (periplasm)
   Phosphoenolpyruvate [cytosol] + Sucrose [periplasm] => Pyruvate [cytosol] + Sucrose 6-phosphate [cytosol]
   Genes: WP_071875461.1

45. UHBZ1t LPAREN pp RPAREN
   H+ [periplasm] + 4-Hydroxybenzoate [periplasm] <=> 4-Hydroxybenzoate [cytosol] + H+ [cytosol]

46. L-xylulose transport in via proton symport (periplasm)
   H+ [periplasm] + L-Xylulose [periplasm] => H+ [cytosol] + L-Xylulose [cytosol]

47. Arsenate reversible transport via symport (periplasm)
   H+ [periplasm] + Arsenate [periplasm] <=> Arsenate [cytosol] + H+ [cytosol]
   Genes: WP_071875506.1

48. Arsenate transporter via sodium antiport (periplasm)
   Arsenate [cytosol] + Sodium [periplasm] => Sodium [cytosol] + Arsenate [periplasm]
   Genes: WP_071873853.1

49. L-cysteine export via ABC system (cytoplasm to periplasm), EC 3.6.3.21
   ATP [cytosol] + L-Cysteine [cytosol] + H2O [cytosol] => ADP [cytosol] + H+ [cytosol] + Phosphate [cytosol] + L-Cysteine [periplasm]
   Genes: WP_071875291.1 and WP_071875292.1

50. L-cysteine uptake via ABC system (periplasm), EC 3.6.3.21
   ATP [cytosol] + H2O [cytosol] + L-Cysteine [periplasm] => ADP [cytosol] + L-Cysteine [cytosol] + H+ [cytosol] + Phosphate [cytosol]

51. Glutathione export via ABC system (cytoplasm to periplasm)
   ATP [cytosol] + Reduced glutathione [cytosol] + H2O [cytosol] => ADP [cytosol] + H+ [cytosol] + Phosphate [cytosol] + Reduced glutathione [periplasm]
   Genes: WP_071874186.1 or (WP_071875291.1 and WP_071875292.1)

52. Reduced glutathione via ABC system (periplasm)
   ATP [cytosol] + H2O [cytosol] + Reduced glutathione [periplasm] => ADP [cytosol] + Reduced glutathione [cytosol] + H+ [cytosol] + Phosphate [cytosol]

Subsystem: Transport, Inner Membrane